Regulon: LOC101508876 targets
Species: Cicer arietinum
Database: PlantRegMap
Product: transcription factor E2FC
Method: promoter scan with the factor's binding motif, no further support

Genes with the motif in their promoter (351):
LOC101493387, LOC105851787, LOC101496030, LOC101494015, LOC101512215, LOC101505205, LOC105852273, LOC101506669, LOC101503643, LOC101515015, LOC101510294, LOC101510402, LOC101511036, LOC101505740, LOC101502141, LOC101515563, rps14, LOC101501793, LOC101489868, LOC101513399, LOC101502213, LOC101492100, LOC101514430, LOC105852933, LOC105851688,
LOC101508201, LOC101510326, LOC101490640, LOC101501928, LOC101500410, LOC101508320, LOC101489723, LOC101509662, LOC101507619, LOC101490136, LOC101488869, LOC101500225, LOC101495480, LOC101488458, LOC101508213, LOC105851692, LOC101511003, LOC101492487, LOC101497471, LOC101508439, LOC101498657, LOC101496541, LOC101499863, LOC101491918, LOC101504162,
LOC101488732, LOC101511507, LOC101489660, LOC101510130, LOC101509330, LOC105852084, LOC101514870, LOC105852235, LOC101508876, LOC101496276, LOC101512244, LOC101493960, LOC101511427, LOC101499283, LOC101500134, LOC101510724, LOC101506116, LOC101509231, LOC101511065, LOC101502819, LOC101496853, LOC101515011, LOC101489172, LOC101504230, LOC101491973,
LOC105852377, LOC101505507, LOC101502088, LOC101494883, LOC101499390, LOC101497623, LOC101492397, LOC101504997, LOC101499617, LOC101504893, LOC101505793, LOC101491462, LOC101501508, LOC101499980, LOC101492246, LOC101494498, LOC101496906, LOC101508473, LOC101500110, LOC101490651, LOC101512796, TRNAY-GUA, LOC101509114, LOC105852195, LOC101490831,
LOC101507168, LOC101495002, LOC101495405, LOC101498892, LOC101494978, LOC101492298, LOC105852713, LOC101494524, LOC101501181, LOC101507603, LOC101489818, LOC101503481, LOC101503829, LOC101489705, LOC101513060, LOC101515076, LOC101501112, LOC101510664, LOC101489467, LOC101509706, LOC101493789, LOC101500598, TRNAK-CUU, LOC101491972, LOC101511733,
LOC101492500, LOC101505209, LOC101508060, LOC101513120, LOC101504378, LOC101512318, LOC101510550, LOC101505226, LOC101491559, LOC101499046, LOC101502671, LOC101501105, TRNAM-CAU, LOC101496047, LOC101495335, LOC101512902, LOC101491855, LOC101510399, LOC101512103, LOC101497397, LOC101501064, LOC101512610, LOC101498566, LOC101495642, LOC101500635,
LOC101495913, LOC101500601, LOC101509389, LOC101490332, LOC101496895, LOC101493765, LOC101513494, LOC101513192, LOC101490108, LOC101513058, LOC101515395, LOC105851645, LOC101510400, LOC101502535, LOC101509783, LOC101488836, LOC101497364, LOC101511198, LOC101515429, LOC101510758, LOC101511015, LOC101509139, LOC101508175, LOC101496881, LOC101514555,
LOC101498021, LOC101490501, LOC105851189, LOC101493718, LOC101507022, LOC105851338, LOC101514591, LOC101499938, LOC101508554, LOC101511872, LOC105852190, LOC101499634, LOC101499794, LOC101514275, LOC101506586, LOC101488823, LOC101494793, LOC101495495, LOC101498359, LOC101514785, LOC101511044, LOC101489621, LOC101508364, LOC101502840, LOC101498341,
LOC101494686, LOC101496134, LOC101498455, LOC101498435, LOC101508258, TRNAC-GCA, LOC101493823, LOC101500618, LOC101495391, LOC101495928, CDPK1, LOC101508812, LOC101512203, LOC101492622, LOC101488565, LOC101497480, LOC101498982, LOC101497439, LOC105851105, LOC101489166, LOC101512414, LOC101491342, LOC101513347, LOC101512368, LOC101507781,
LOC101490722, LOC101489439, LOC101496277, LOC101515402, LOC101500583, LOC101499131, LOC101513845, LOC101505196, LOC101494464, LOC101495773, LOC101506633, LOC101513684, LOC101501011, LOC105852549, LOC101515070, TRNAP-UGG, LOC101501781, LOC101508776, LOC101504595, LOC101491632, LOC101508997, LOC101504310, LOC101512143, LOC101500851, LOC101502686,
LOC105852733, LOC101509201, LOC105853008, LOC101496231, LOC105851769, LOC101507304, LOC101491629, LOC101507010, LOC101501108, LOC101514429, LOC101496262, LOC105852166, LOC101499262, LOC101496364, LOC105851873, LOC101491465, LOC101505962, LOC101510255, LOC101514324, LOC101488941, LOC105852588, LOC101494707, LOC101498346, LOC101504655, LOC101511083,
LOC101499907, LOC101507559, LOC101497063, LOC101491778, LOC101497695, LOC101502927, LOC101503596, LOC105852621, LOC101512235, LOC101501811, LOC101513856, LOC101501885, LOC101512142, LOC101495285, LOC101496661, LOC101511240, LOC101496722, LOC101498667, LOC101506686, LOC101500990, LOC105852265, LOC101507831, LOC101498641, LOC101491282, LOC101508242,
LOC101499372, LOC101503868, LOC101507588, LOC101488296, LOC101513828, LOC101504351, LOC101508941, LOC105852388, LOC101513797, LOC101493814, LOC105852226, LOC105851421, LOC101496060, LOC101511221, LOC101509584, LOC101489049, LOC101490555, LOC101508113, LOC101501817, LOC101514417, LOC105852669, LOC105852088, LOC101492664, LOC101514356, LOC101497424,
LOC101505064, LOC101508405, LOC105851216, LOC105851562, LOC105851382, LOC101493327, LOC101492227, LOC101508005, LOC101502283, LOC101494989, LOC101505715, LOC101514007, LOC101493606, LOC101515742, LOC101510728, LOC101504159, LOC101512216, LOC101503010, LOC101496385, LOC101509473, LOC101506078, LOC101505597, LOC101491491, LOC101488968, LOC101507249,
LOC101499458
